MapMan bin: Coenzyme metabolism > FMN/FAD biosynthesis > FMN hydrolase
Species: Vaccinium macrocarpon
Database: MapMan bin assignment (PLAZA 5.0)
Identifier: 7.10.10
Parent bin: Coenzyme metabolism > FMN/FAD biosynthesis

Genes assigned to this bin (1):
- vmacro06000
